Acinetobacter baumannii DT-Ab003
================================

Carbohydrate-active enzymes of this genome, by CAZy family (locus or protein name [GenBank protein]).
Taxonomy ID: 470
Lineage: cellular organisms; Bacteria; Pseudomonadati; Pseudomonadota; Gammaproteobacteria; Moraxellales; Moraxellaceae; Acinetobacter; Acinetobacter calcoaceticus/baumannii complex
Glycoside Hydrolases (GH) in 21 proteins; GlycosylTransferases (GT) in 24 proteins; Carbohydrate Esterases (CE) in 3 proteins; Carbohydrate-Binding Modules (CBM) in 5 proteins

GH3
  HFD83_16625 (NagZ) [QIX47299.1]
GH23
  HFD83_02390 [QIX44733.1]
  HFD83_19565 [QIX48068.1]
  HFD83_06190 [QIX45409.1]
  HFD83_12915 [QIX46634.1]
  HFD83_19670 [QIX48096.1]
  HFD83_18240 [QIX47587.1]
  HFD83_04095 [QIX45024.1]
  HFD83_04080 [QIX47811.1]
GH23+CBM50+CBM50+CBM50+CBM50+CBM50+CBM50+CBM50+CBM50
  HFD83_12750 [QIX46604.1]
GH24
  HFD83_12875 [QIX46627.1]
GH25
  HFD83_18195 [QIX47578.1]
GH103
  HFD83_05655 (MltB) [QIX45308.1]
  HFD83_19140 [QIX47740.1]
GH108
  HFD83_13145 [QIX46677.1]
  HFD83_12005 (fragment) [QIX46469.1]
  HFD83_06260 [QIX45422.1]
  HFD83_12065 [QIX46480.1]
GHnc
  HFD83_04545 (MltG) [QIX45109.1]
  HFD83_05650 [QIX45307.1]
GT2
  HFD83_06410 [QIX45447.1]
  HFD83_04250 [QIX45053.1]
  HFD83_04755 [QIX45145.1]
  HFD83_18840 [QIX47691.1]
  HFD83_06875 (PgaC) [QIX45529.1]
  HFD83_16525 [QIX47281.1]
  HFD83_02795 [QIX44802.1]
  HFD83_18825 [QIX47688.1]
  HFD83_13975 (PgaC) [QIX46830.1]
GT4
  HFD83_02800 [QIX44803.1]
  HFD83_18830 [QIX47689.1]
  HFD83_16615 [QIX47974.1]
  HFD83_16935 [QIX47357.1]
  HFD83_18850 [QIX47693.1]
GT19
  HFD83_09660 (LpxB) [QIX46043.1]
GT20
  HFD83_15265 (fragment) [QIX47948.1]
GT25
  HFD83_02810 [QIX44805.1]
GT28
  HFD83_00720 (MurG) [QIX44438.1]
GT30
  HFD83_00860 [QIX44464.1]
GT51
  HFD83_01520 (PonA) [QIX44579.1]
  HFD83_13730 (MtgA) [QIX46785.1]
  HFD83_05830 (MrcB) [QIX45340.1]
GT119
  HFD83_05660 (RodA) [QIX45309.1]
  HFD83_17855 (FtsW) [QIX47517.1]
CE4
  HFD83_00650 (PuuE) [QIX44427.1]
CE4+GH153
  HFD83_13980 (PgaB) [QIX46831.1]
CE11
  HFD83_00750 [QIX44444.1]
CBM50
  HFD83_00585 [QIX44415.1]
  HFD83_05050 [QIX45201.1]
  HFD83_18310 [QIX47596.1]
  HFD83_15180 (LysM) [QIX47048.1]